Folate biosynthesis in Candidatus Nitrosarchaeum limnium SFB1

Genome GCA_000204585.1 (Nitrososphaerota); 2 of 9 orthologous groups present.

- FolE, GTP cyclohydrolase I (COG0302; EC 3.5.4.16): Nlim_1583 (EGG41572.1, 185 aa)
  GTP + H2O = 7,8-dihydroneopterin 3'-triphosphate + formate + H(+)
- FolP, Dihydropteroate synthase (COG0294; EC 2.5.1.15): Nlim_1977 (EGG41170.1, 291 aa)
  (7,8-dihydropterin-6-yl)methyl diphosphate + 4-aminobenzoate = 7,8-dihydropteroate + diphosphate
Not found in this genome: FolE2 (COG1469), NIF3 (COG0327), PhoA (COG1785), FolB (COG1539), FolK (COG0801), FolC (COG0285), FolA (COG0262)
